Protein homeostasis > ubiquitin-proteasome system > ubiquitin-fold protein conjugation > RUB/NEDD8 conjugation (neddylation) > RUB conjugation E2 protein (RCE1)
Lotus japonicus, MapMan bin assignment (MapMan store resource 543)

Identifier: 19.2.2.3.3
Parent bin: Protein homeostasis > ubiquitin-proteasome system > ubiquitin-fold protein conjugation > RUB/NEDD8 conjugation (neddylation)

Genes assigned to this bin (1):
- lotjagi2g1v0393900
